Organism: Escherichia coli (strain ATCC 55124 / KO11)
Category: Metabolite Pathway / Metabolic
Propagated by homology from SMP0000785

Description
Biotin (vitamin H or vitamin B7) is the essential cofactor of biotin-dependent carboxylases, such as pyruvate carboxylase and acetyl-CoA carboxylase. In E. coli and many organisms, pimelate thioester is derived from malonyl-ACP. The pathway starts with a malonyl-[acp] interacting with S-adenosylmethionine through a biotin synthesis protein BioC resulting in an S-adenosylhomocysteine and a malonyl-[acp] methyl ester. The latter compound is then involved in the synthesis of a 3-ketoglutaryl-[acp] methyl ester through a 3-oxoacyl-[acyl-carrier-protein] synthase. The compound 3-ketoglutaryl-[acp] methyl ester is reduced by a NADPH-mediated 3-oxoacyl-[acyl-carrier-protein] reductase resulting in a 3R-hydroxyglutaryl-[acp] methyl ester. It is then dehydrated through a (3R)-hydroxymyristoyl-[acp] dehydratase producing an enoylglutaryl-[acp] methyl ester. enoylglutaryl-[acp] methyl ester is then reduced through an NADPH mediated enoyl-acp-reductase [NADH] resulting in a glutaryl-[acp] methyl ester. Continuing, glutaryl-[acp] methyl ester interacts with a malonyl-[acp] through a 3-oxoacyl-[acp] synthase 2 resulting in a 3-ketopimeloyl [acp] methyl ester then is further reduced through an NADPH 3-oxoacyl [acp] reductase producing a 3-hydroxypimeloyl-[acp] methyl ester and then dehydrated by (3R)-hydroxymyristoyl-[acp] dehydratase to produce an enoylpimeloyl-[acp] methyl ester. The product is then reduced by an NADPH-dependent enoyl-[acp]reductase resulting in a pimeloyl-[acp] methyl ester. Reacting with water through a carboxylesterase, pimeloyl-[acp] methyl ester is converted into a pimeloyl-[acp] and a methanol. The pimeloyl-acp reacts with L-alanine through an 8-amino-7-oxononanoate synthase resulting in 8-amino-7-oxononanoate which in turn reacts with S-adenosylmethionine through a 7,8-diaminonanoate transaminase resulting in an S-adenosyl-4-methylthio-2-oxobutanoate and 7,8-diaminononanoate. The latter compound is then dephosphorylated through a dethiobiotin synthetase resulting in a dethiobiotin. This compound interacts with a sulfurated[sulfur carrier), a hydrogen ion, and an S-adenosylmethionine through a biotin synthase to produce biotin and releasing L-methionine and a 5-deoxyadenosine. Finally, biotin is then metabolized by a bifunctional protein resulting in pyrophosphate and biotinyl-5-AMP which in turn reacts with the same protein (bifunctional protein birA resulting in a biotin carboxyl carrying protein. This product then enters fatty acid biosynthesis.

Genes in the diagram
pagP

Compounds and other labels in the diagram
3-Hydroxypimeloyl-[acp] methyl ester ; 3-Ketoglutaryl-[acp] methyl ester ; 3-Ketopimeloyl-[acp] methyl ester; 5'-Deoxyadenosine; 7,8-Diaminononanoate; 8-amino-7-oxononanoic acid; a 3R-hydroxyglutaryl-[acp] methyl ester; Adenosine diphosphate; Adenosine monophosphate; Adenosine triphosphate; a holo-[acyl-carrier protein]; a malonyl-[acp]; a malonyl-[acp] methyl ester; an enoylpimeloyl-[acp] methyl ester; a pimeloyl-[acp]; a pimeloyl-[acp] methyl ester; Apo-[carboxylase]; a sulfurated [sulfur carrier]; Biotin; Biotin-Carboxyl Carrying Protein; Biotinyl-5'-AMP; Carbon dioxide; Dethiobiotin; diphosphate; Enoylglutaryl-[acp] methyl ester ; Fatty acid; Glutaryl-[acp] methyl ester ; Hydrogen Ion; L-Alanine; L-Methionine; Lipid A; Methanol; NADP; NADPH; Phosphate; S-Adenosyl-4-methylthio-2-oxobutanoate; S-Adenosylhomocysteine; S-Adenosylmethionine; Water

Pathway: Biotin Metabolism (SMP0643938)